Fatty acid beta-oxidation in gamma proteobacterium HTCC2207

Class: Lipid metabolism. Proteins placed by automatic annotation (unreviewed entries).

Member: 3-hydroxyacyl-CoA dehydrogenase (EC 1.1.1.35). Genes: GB2207_02925 (Q1YPF1), GB2207_01862 (Q1YTH7)
  a (3S)-3-hydroxyacyl-CoA + NAD(+) = a 3-oxoacyl-CoA + NADH + H(+) [RHEA:22432]
